Histidine biosynthesis in Desulfopila IMCC35008

Genome GCF_010646885.2 (Thermodesulfobacteriota); 9 of 11 orthologous groups present.

- PrsA, Phosphoribosylpyrophosphate synthetase (COG0462; EC 2.7.6.1): GA520_RS05130 (WP_163339624.1, 312 aa), GA520_RS13980 (WP_163338298.1, 307 aa)
  D-ribose 5-phosphate + ATP = 5-phospho-alpha-D-ribose 1-diphosphate + AMP + H(+)
- HisG, ATP phosphoribosyltransferase (COG0040; EC 2.4.2.17): GA520_RS08710 (WP_163339224.1, 290 aa)
  1-(5-phospho-beta-D-ribosyl)-ATP + diphosphate = 5-phospho-alpha-D-ribose 1-diphosphate + ATP
- HisI1, Phosphoribosyl-AMP cyclohydrolase (COG0139; EC 3.5.4.19): GA520_RS08705 (WP_304511311.1, 126 aa)
  1-(5-phospho-beta-D-ribosyl)-5'-AMP + H2O = 1-(5-phospho-beta-D-ribosyl)-5-[(5-phospho-beta-D-ribosylamino)methylideneamino]imidazole-4-carboxamide
- HisA, Phosphoribosylformimino-5-aminoimidazole carboxamide ribonucleotide (ProFAR) isomerase (COG0106; EC 5.3.1.16): GA520_RS16000 (WP_163338639.1, 252 aa)
  1-(5-phospho-beta-D-ribosyl)-5-[(5-phospho-beta-D-ribosylamino)methylideneamino]imidazole-4-carboxamide = 5-[(5-phospho-1-deoxy-D-ribulos-1-ylimino)methylamino]-1-(5-phospho-beta-D-ribosyl)imidazole-4-carboxamide
- HisF, Imidazole glycerol-phosphate, synthase subunit (COG0107; EC 4.3.2.10): GA520_RS10040 (WP_163336737.1, 527 aa)
  5-[(5-phospho-1-deoxy-D-ribulos-1-ylimino)methylamino]-1-(5-phospho-beta-D-ribosyl)imidazole-4-carboxamide + L-glutamine = D-erythro-1-(imidazol-4-yl)glycerol 3-phosphate + 5-amino-1-(5-phospho-beta-D-ribosyl)imidazole-4-carboxamide + L-glutamate + H(+)
- HisH, Imidazole glycerol-phosphate synthase, glutamine amidotransferase subunit (COG0118; EC 4.3.2.10): GA520_RS10040 (WP_163336737.1, 527 aa)
  5-[(5-phospho-1-deoxy-D-ribulos-1-ylimino)methylamino]-1-(5-phospho-beta-D-ribosyl)imidazole-4-carboxamide + L-glutamine = D-erythro-1-(imidazol-4-yl)glycerol 3-phosphate + 5-amino-1-(5-phospho-beta-D-ribosyl)imidazole-4-carboxamide + L-glutamate + H(+)
- HisB2, Imidazole glycerol-phosphate dehydratase (COG0131; EC 4.2.1.19): GA520_RS05885 (WP_304511302.1, 199 aa)
  D-erythro-1-(imidazol-4-yl)glycerol 3-phosphate = 3-(imidazol-4-yl)-2-oxopropyl phosphate + H2O
- HIS2, Histidinol phosphatase, PHP family (COG1387; EC 3.1.3.15): GA520_RS02870 (WP_163338188.1, 250 aa), GA520_RS04145 (WP_163337948.1, 291 aa), GA520_RS17240 (WP_163337662.1, 283 aa)
  L-histidinol phosphate + H2O = L-histidinol + phosphate
- HisD, Histidinol dehydrogenase (COG0141; EC 1.1.1.23): GA520_RS13995 (WP_163338295.1, 434 aa)
  L-histidinol + 2 NAD(+) + H2O = L-histidine + 2 NADH + 3 H(+)
Not found in this genome: HisI2 (COG0140), HisB1/GmhB (COG0241)
